Acetoin degradation in Actinosynnema mirum DSM 43827

Class: Ketone degradation. Proteins placed by automatic annotation (unreviewed entries).

Other members. Genes: Amir_1468 (C6WAF2)
